L-lysine biosynthesis via DAP pathway in Streptomyces violaceus subsp. violarus

Class: Amino-acid biosynthesis. Proteins placed by automatic annotation (unreviewed entries).

Sub-pathway: (S)-tetrahydrodipicolinate from L-aspartate
Step 1 of 4: aspartate kinase (EC 2.7.2.4). Genes: FHS41_004606 (A0A7W4ZSW8), FHS41_004678 (A0A7W4ZTG1)
  L-aspartate + ATP = 4-phospho-L-aspartate + ADP [RHEA:23776]
Step 2 of 4: aspartate-semialdehyde dehydrogenase (EC 1.2.1.11). Genes: asd (FHS41_003655, A0A7W4ZR65), asd (FHS41_004679, A0A7W4ZT21)
  L-aspartate 4-semialdehyde + phosphate + NADP(+) = 4-phospho-L-aspartate + NADPH + H(+) [RHEA:24284]
Step 3 of 4: 4-hydroxy-tetrahydrodipicolinate synthase (EC 4.3.3.7). Genes: dapA (FHS41_006051, A0A7W5F4G4), dapA (FHS41_006949, A0A7W5F525)
  L-aspartate 4-semialdehyde + pyruvate = (2S,4S)-4-hydroxy-2,3,4,5-tetrahydrodipicolinate + H2O + H(+) [RHEA:34171]
Step 4 of 4: 4-hydroxy-tetrahydrodipicolinate reductase (EC 1.17.1.8). Genes: dapB (FHS41_006954, A0A7W4ZX71)
  (S)-2,3,4,5-tetrahydrodipicolinate + NADP(+) + H2O = (2S,4S)-4-hydroxy-2,3,4,5-tetrahydrodipicolinate + NADPH + H(+) [RHEA:35331]
  (S)-2,3,4,5-tetrahydrodipicolinate + NAD(+) + H2O = (2S,4S)-4-hydroxy-2,3,4,5-tetrahydrodipicolinate + NADH + H(+) [RHEA:35323]

Sub-pathway: LL-2,6-diaminopimelate from (S)-tetrahydrodipicolinate (succinylase route)
Step 1 of 3: 2,3,4,5-tetrahydropyridine-2,6-dicarboxylate N-succinyltransferase (EC 2.3.1.117). Genes: dapD (FHS41_006048, A0A7W5F4C6)
  (S)-2,3,4,5-tetrahydrodipicolinate + succinyl-CoA + H2O = (S)-2-succinylamino-6-oxoheptanedioate + CoA [RHEA:17325]

Sub-pathway: DL-2,6-diaminopimelate from LL-2,6-diaminopimelate
Step 1 of 1: diaminopimelate epimerase (EC 5.1.1.7). Genes: dapF (FHS41_002079, A0A7W4ZNC2)
  (2S,6S)-2,6-diaminopimelate = meso-2,6-diaminopimelate [RHEA:15393]

Sub-pathway: L-lysine from DL-2,6-diaminopimelate
Step 1 of 1: diaminopimelate decarboxylase (EC 4.1.1.20). Genes: lysA (FHS41_002237, A0A7W4ZNL4)
  meso-2,6-diaminopimelate + H(+) = L-lysine + CO2 [RHEA:15101]
